Lysosome - Equus asinus (ass)
KEGG pathway eai04142
Organism: Equus asinus (ass) (Eukaryotes > Animals > Mammals > Perissodactyla)
Derived from the reference map by orthology, which does not show that the pathway is active here.
Class: Cellular Processes > Transport and catabolism

Lysosomes are membrane-delimited organelles in animal cells serving as the cell's main digestive compartment to which all sorts of macromolecules are delivered for degradation. They contain more than 40 hydrolases in an acidic environment (pH of about 5). After synthesis in the ER, lysosomal enzymes are decorated with mannose-6-phosphate residues, which are recognized by mannose-6-phosphate receptors in the trans-Golgi network. They are packaged into clathrin-coated vesicles and are transported to late endosomes. Substances for digestion are acquired by the lysosomes via a series of processes including endocytosis, phagocytosis, and autophagy.

Genes:
CLTB (106821926): clathrin light chain B isoform X1 [K04645]
NEU1 (106822301): sialidase-1 [K01186; EC 3.2.1.18]
ATP6V0D1 (106822427): V-type proton ATPase subunit d 1 [K02146]
PLA2G15 (106822436): phospholipase A2 group XV isoform X1 [K06129; EC 3.1.1.5]
CTSB (106822582): cathepsin B isoform X1 [K01363; EC 3.4.22.1]
GLA (106823092): alpha-galactosidase A isoform X1 [K01189; EC 3.2.1.22]
PPT1 (106823113): palmitoyl-protein thioesterase 1 [K01074; EC 3.1.2.22]
SLC17A5 (106823135): sialin isoform X1 [K12301]
CTSE (106823465): cathepsin E [K01382; EC 3.4.23.34]
DNASE2B (106824010): deoxyribonuclease-2-beta [K01158; EC 3.1.22.1]
HEXB (106824017): beta-hexosaminidase subunit beta [K12373; EC 3.2.1.52]
AP3B1 (106824018): AP-3 complex subunit beta-1 isoform X1 [K12397]
CTSD (106824102): cathepsin D [K01379; EC 3.4.23.5]
NAPSA (106824146): napsin-A [K08565; EC 3.4.23.-]
GNS (106824381): N-acetylglucosamine-6-sulfatase [K01137; EC 3.1.6.14]
LAMP2 (106824845): lysosome-associated membrane glycoprotein 2 isoform X1 [K06528]
CTSZ (106825078): cathepsin Z [K08568; EC 3.4.18.1]
LGMN (106825364): legumain [K01369; EC 3.4.22.34]
IDUA (106825422): alpha-L-iduronidase isoform X2 [K01217; EC 3.2.1.76]
CTNS (106825663): cystinosin [K12386]
NAGPA (106825972): N-acetylglucosamine-1-phosphodiester alpha-N-acetylglucosaminidase isoform X1 [K01125; EC 3.1.4.45]
ATP6V0A1 (106826331): V-type proton ATPase 116 kDa subunit a1 isoform X1 [K02154]
NAGLU (106826451): LOW QUALITY PROTEIN: alpha-N-acetylglucosaminidase [K01205; EC 3.2.1.50]
MANBA (106826513): beta-mannosidase isoform X1 [K01192; EC 3.2.1.25]
ATP6AP1 (106826656): V-type proton ATPase subunit S1 isoform X1 [K03662]
CLTA (106826849): clathrin light chain A isoform X1 [K04644]
GM2A (106826861): LOW QUALITY PROTEIN: ganglioside GM2 activator [K12383]
MAN2B1 (106826920): lysosomal alpha-mannosidase isoform X1 [K12311; EC 3.2.1.24]
GNPTAB (106827262): N-acetylglucosamine-1-phosphotransferase subunits alpha/beta isoform X1 [K08239; EC 2.7.8.17]
SORT1 (106827375): sortilin isoform X1 [K12388]
AP1B1 (106827418): AP-1 complex subunit beta-1 isoform X1 [K12392]
ENTPD4 (106827629): ectonucleoside triphosphate diphosphohydrolase 4 isoform X1 [K12305; EC 3.6.1.6]
NPC2 (106827716): NPC intracellular cholesterol transporter 2 [K13443]
AP4M1 (106827740): AP-4 complex subunit mu-1 isoform X1 [K12402]
CTSL (106828084): procathepsin L [K01365; EC 3.4.22.15]
ASAH1 (106828200): acid ceramidase [K12348; EC 3.5.1.23]
GALNS (106828247): N-acetylgalactosamine-6-sulfatase isoform X1 [K01132; EC 3.1.6.4]
GBA1 (106828495): lysosomal acid glucosylceramidase [K01201; EC 3.2.1.45]
AP4B1 (106828573): AP-4 complex subunit beta-1 [K12401]
NPC1 (106828635): NPC intracellular cholesterol transporter 1 [K12385]
AP3M2 (106828956): AP-3 complex subunit mu-2 isoform X2 [K12398]
HGSNAT (106828971): LOW QUALITY PROTEIN: heparan-alpha-glucosaminide N-acetyltransferase [K10532; EC 2.3.1.78]
LAPTM5 (106829076): lysosomal-associated transmembrane protein 5 [K12387]
ATP6V1H (106829587): V-type proton ATPase subunit H isoform X2 [K02144]
CD164 (106829760): sialomucin core protein 24 [K06546]
106829838: hyaluronidase-4-like isoform X1 [K01197; EC 3.2.1.35]
106829839: hyaluronidase PH-20 isoform X2 [K01197; EC 3.2.1.35]
ATP6V0D2 (106829848): V-type proton ATPase subunit d 2 isoform X1 [K02146]
HYAL4 (106829872): LOW QUALITY PROTEIN: hyaluronidase-4 [K01197; EC 3.2.1.35]
MFSD8 (106829888): major facilitator superfamily domain-containing protein 8 isoform X1 [K12307]
GGA3 (106830281): LOW QUALITY PROTEIN: ADP-ribosylation factor-binding protein GGA3 [K12404]
PSAP (106830629): prosaposin isoform X1 [K12382]
MEAK7 (106830704): MTOR-associated protein MEAK7 isoform X1 [K27947]
HYAL2 (106830729): hyaluronidase-1 isoform X1 [K01197; EC 3.2.1.35]
HYAL3 (106830730): hyaluronidase-3 isoform X1 [K01197; EC 3.2.1.35]
AP1G1 (106830901): AP-1 complex subunit gamma-1 isoform X1 [K12391]
LOC106831016 (106831016): lysosomal thioesterase PPT2 isoform X6 [K01074; EC 3.1.2.22]
AP3S1 (106831471): AP-3 complex subunit sigma-1 isoform X1 [K12399]
GUSB (106831857): beta-glucuronidase isoform X1 [K01195; EC 3.2.1.31]
LIPA (106831920): lysosomal acid lipase/cholesteryl ester hydrolase isoform X4 [K01052; EC 3.1.1.13]
AP3S2 (106832031): AP-3 complex subunit sigma [K12399]
AP3B2 (106832065): AP-3 complex subunit beta-2 isoform X1 [K12397]
AP1S3 (106832468): AP-1 complex subunit sigma-3 [K12395]
CTSO (106833025): cathepsin O isoform X1 [K01374; EC 3.4.22.42]
DMXL1 (106833037): dmX-like protein 1 isoform X1 [K24155]
CTSF (106833524): cathepsin F isoform X1 [K01373; EC 3.4.22.41]
CTSW (106833555): cathepsin W isoform X2 [K08569; EC 3.4.22.-]
AGA (106834003): N(4)-(beta-N-acetylglucosaminyl)-L-asparaginase [K01444; EC 3.5.1.26]
AP3D1 (106834165): AP-3 complex subunit delta-1 isoform X1 [K12396]
GALC (106834294): galactocerebrosidase isoform X3 [K01202; EC 3.2.1.46]
LAMP3 (106834543): lysosome-associated membrane glycoprotein 3 isoform X1 [K06562]
WDR7 (106834995): WD repeat-containing protein 7 isoform X1 [K24738]
SLC11A2 (106835221): natural resistance-associated macrophage protein 2 isoform X2 [K21398]
ARSG (106835355): arylsulfatase G isoform X1 [K12381; EC 3.1.6.-]
LAPTM4B (106835448): lysosomal-associated transmembrane protein 4B [K12387]
LAPTM4A (106835581): lysosomal-associated transmembrane protein 4A [K12387]
GNPTG (106836201): N-acetylglucosamine-1-phosphotransferase subunit gamma [K10087]
ATP6V0C (106836253): V-type proton ATPase 16 kDa proteolipid subunit [K02155]
106836254: V-type H+-transporting ATPase 16kDa proteolipid subunit [K02155]
HEXA (106836641): beta-hexosaminidase subunit alpha [K12373; EC 3.2.1.52]
LITAF (106836749): lipopolysaccharide-induced tumor necrosis factor-alpha factor [K19363]
LITAFD (106836785): lITAF domain-containing protein isoform X1 [K19363]
FUCA2 (106837240): LOW QUALITY PROTEIN: plasma alpha-L-fucosidase [K01206; EC 3.2.1.51]
M6PR (106837429): cation-dependent mannose-6-phosphate receptor [K10089]
GGA1 (106837594): LOW QUALITY PROTEIN: ADP-ribosylation factor-binding protein GGA1 [K12404]
GLB1 (106838003): beta-galactosidase isoform X1 [K12309; EC 3.2.1.23]
TPP1 (106838179): tripeptidyl-peptidase 1 [K01279; EC 3.4.14.9]
SMPD1 (106838188): sphingomyelin phosphodiesterase [K12350; EC 3.1.4.12]
DMXL2 (106838288): dmX-like protein 2 isoform X1 [K24155]
AP4E1 (106838367): AP-4 complex subunit epsilon-1 isoform X1 [K12400]
SLC11A1 (106838448): natural resistance-associated macrophage protein 1 isoform X1 [K12347]
AP1S1 (106839299): AP-1 complex subunit sigma-1A [K12394]
FUCA1 (106839972): tissue alpha-L-fucosidase [K01206; EC 3.2.1.51]
PSAPL1 (106840071): proactivator polypeptide-like 1 [K12382]
AP1G2 (106840631): AP-1 complex subunit gamma-like 2 isoform X1 [K12391]
CTSH (106840814): pro-cathepsin H isoform X1 [K01366; EC 3.4.22.16]
CLTC (106841141): clathrin heavy chain 1 isoform X1 [K04646]
ARSB (106841176): arylsulfatase B [K01135; EC 3.1.6.12]
CD63 (106841310): CD63 antigen [K06497]
AP4S1 (106841393): AP-4 complex subunit sigma-1 isoform X1 [K12403]
AP1S2 (106841572): AP-1 complex subunit sigma-2 isoform X1 [K12394]
NCOA7 (106841999): nuclear receptor coactivator 7 isoform X1 [K25442]
IGF2R (106842007): LOW QUALITY PROTEIN: cation-independent mannose-6-phosphate receptor [K06564]
ATP6V0A2 (106842224): V-type proton ATPase 116 kDa subunit a2 [K02154]
ABCB9 (106842321): ABC-type oligopeptide transporter ABCB9 isoform X1 [K05656]
IDS (106842534): LOW QUALITY PROTEIN: iduronate 2-sulfatase [K01136; EC 3.1.6.13]
ATP6V0A4 (106842640): V-type proton ATPase 116 kDa subunit a isoform X1 [K02154]
CTSA (106843038): lysosomal protective protein isoform X2 [K13289; EC 3.4.16.5]
CLN5 (106843086): ceroid-lipofuscinosis neuronal protein 5 isoform X1 [K12390]
AP3M1 (106843548): AP-3 complex subunit mu-1 [K12398]
ACP2 (106844008): lysosomal acid phosphatase [K14410; EC 3.1.3.2]
CD68 (106844210): macrosialin [K06501]
TCIRG1 (106844252): V-type proton ATPase 116 kDa subunit a3 isoform X1 [K02154]
DNASE2 (106844341): deoxyribonuclease-2-alpha [K01158; EC 3.1.22.1]
LOC106844429 (106844429): procathepsin L isoform X1 [K01365; EC 3.4.22.15]
MCOLN1 (106844519): mucolipin-1 isoform X1 [K04992]
ABCA2 (106845500): LOW QUALITY PROTEIN: ATP-binding cassette sub-family A member 2 [K05642]
GAA (106845535): lysosomal alpha-glucosidase [K12316; EC 3.2.1.20]
SGSH (106845569): N-sulphoglucosamine sulphohydrolase isoform X1 [K01565; EC 3.10.1.1]
CLN3 (106845642): battenin isoform X3 [K12389]
ARSA (106846025): arylsulfatase A [K01134; EC 3.1.6.8]
GGA2 (106846148): LOW QUALITY PROTEIN: ADP-ribosylation factor-binding protein GGA2 [K12404]
CTSK (106846533): cathepsin K isoform X1 [K01371; EC 3.4.22.38]
CTSS (106846535): cathepsin S [K01368; EC 3.4.22.27]
ACP5 (106846594): tartrate-resistant acid phosphatase type 5 [K14379; EC 3.1.3.2]
AP1M2 (106846621): AP-1 complex subunit mu-2 isoform X1 [K12393]
SCARB2 (106846746): lysosome membrane protein 2 isoform X1 [K12384]
AP1M1 (106846858): AP-1 complex subunit mu-1 isoform X1 [K12393]
ATP6V0B (106847913): V-type proton ATPase 21 kDa proteolipid subunit [K03661]
LAMP1 (106848193): lysosome-associated membrane glycoprotein 1 [K06528]
CTSC (106848234): dipeptidyl peptidase 1 isoform X1 [K01275; EC 3.4.14.1]
SUMF1 (106848461): formylglycine-generating enzyme isoform X1 [K13444; EC 1.8.3.7]
NAGA (106848492): alpha-N-acetylgalactosaminidase isoform X1 [K01204; EC 3.2.1.49]
106848617: cathepsin G-like [K01319; EC 3.4.21.20]

Compounds on the reference map, across all species:
ATP; ADP; D-Mannose; D-Mannose 6-phosphate

Related pathways:
Other glycan degradation; Glycosaminoglycan degradation; SNARE interactions in vesicular transport; Autophagy - animal; Endocytosis
